A KEGG organism pathway
Organism: Hipposideros armiger (great roundleaf bat) (Eukaryotes > Animals > Mammals > Chiroptera)
Genes are placed on KEGG's reference pathway by orthology. The organism may not use every step.

Interactions and regulation (reference wiring, genes placed by orthology):
* Key: -> activation, -| inhibition, => induced expression, =| repressed expression, --- binding, -+- dissociation, ..> indirect effect, -/- lost interaction, ... state change.
* ABL1/BCR -> GRB2; STAT5A
* ABL1/BCR -> the complex of CRKL/CRK + CBL; SHC1 group (SHC1, SHC2, SHC3, SHC4) (phosphorylation)
* ABL1/BCR ..> MYC
* the complex of CRKL/CRK + CBL -> PIK3CA group (PIK3CA, PIK3CD, PIK3CB, PIK3R3, PIK3R2, PIK3R1)
* PIK3CA group is linked to AKT2 group (AKT2, AKT1, AKT3, 109385878 [AKT]) via Phosphatidylinositol-3,4,5-trisphosphate
* AKT2 group -> CHUK/IKBKB/IKBKG; MDM2 (phosphorylation)
* AKT2 group -| BAD; CDKN1B (phosphorylation)
* BAD -| BCL2L1/109373362 [BCL2L1]
* CHUK/IKBKB/IKBKG phosphorylates NFKBIA
* MDM2 -| TP53
* GRB2 -> GAB2; SOS2/SOS1
* GAB2 -> PIK3CA group; PTPN11/109391216 [PTPN11]
* SOS2/SOS1 -> HRAS group (HRAS, KRAS, NRAS, 109385150 [HRAS])
* HRAS group -> BRAF/RAF1/ARAF
* BRAF/RAF1/ARAF -> MAP2K1/MAP2K2 (phosphorylation)
* MAP2K1/MAP2K2 -> MAPK3/MAPK1 (phosphorylation)
* STAT5A => BCL2L1/109373362 [BCL2L1]
* NFKB1/RELA -+- NFKBIA
* 109374675 [CDKN2A] -/- MDM2
* TP53 => CDKN1A
* CDKN1A -| the complex of CDK4/CDK6 + CCND1
* the complex of CDK4/CDK6 + CCND1 phosphorylates RB1
* 109374675 [CDKN2A] -/- the complex of CDK4/CDK6 + CCND1
* TP53 -/- CDKN1A; GADD45G/GADD45A/GADD45B; BAX; BAK1; DDB2; POLK
* E2F1/E2F2/E2F3 -+- RB1
* TGFB1/TGFB2/TGFB3 -> the complex of TGFBR2 + TGFBR1
* the complex of TGFBR2 + TGFBR1 -> SMAD3 (phosphorylation)
* SMAD4 --- SMAD3
* MECOM -> the complex of HDAC2/HDAC1 + CTBP2/CTBP1
* MECOM/RUNX1 -> the complex of HDAC2/HDAC1 + CTBP2/CTBP1

Genes:
* PIK3CA (109372681): phosphatidylinositol 4,5-bisphosphate 3-kinase catalytic subunit alpha isoform isoform X1 [K00922; EC 2.7.1.153]
* PIK3CD (109381238): phosphatidylinositol 4,5-bisphosphate 3-kinase catalytic subunit delta isoform [K00922; EC 2.7.1.153]
* PIK3CB (109394108): phosphatidylinositol 4,5-bisphosphate 3-kinase catalytic subunit beta isoform [K00922; EC 2.7.1.153]
* CDK4 (109390747): cyclin-dependent kinase 4 isoform X1 [K02089; EC 2.7.11.22]
* CDK6 (109373596): cyclin-dependent kinase 6 isoform X1 [K02091; EC 2.7.11.22]
* BAD (109384256): bcl2-associated agonist of cell death [K02158]
* BAX (109391068): apoptosis regulator BAX [K02159]
* NFKB1 (109372541): nuclear factor NF-kappa-B p105 subunit isoform X1 [K02580]
* PIK3R3 (109373811): phosphatidylinositol 3-kinase regulatory subunit gamma isoform X1 [K02649]
* PIK3R2 (109382484): phosphatidylinositol 3-kinase regulatory subunit beta [K02649]
* PIK3R1 (109395865): phosphatidylinositol 3-kinase regulatory subunit alpha isoform X1 [K02649]
* HRAS (109375639): GTPase HRas isoform X1 [K02833]
* 109385150: GTPase HRas-like [K02833]
* SOS2 (109375221): son of sevenless homolog 2 [K03099]
* SOS1 (109385471): son of sevenless homolog 1 isoform X1 [K03099]
* POLK (109381899): DNA polymerase kappa [K03511; EC 2.7.7.7]
* GRB2 (109383688): growth factor receptor-bound protein 2 isoform X1 [K04364]
* BRAF (109395605): serine/threonine-protein kinase B-raf isoform X1 [K04365; EC 2.7.11.1]
* RAF1 (109384548): RAF proto-oncogene serine/threonine-protein kinase isoform X1 [K04366; EC 2.7.11.1]
* MAP2K1 (109385252): dual specificity mitogen-activated protein kinase kinase 1 isoform X1 [K04368; EC 2.7.12.2]
* MAP2K2 (109388626): dual specificity mitogen-activated protein kinase kinase 2 [K04369; EC 2.7.12.2]
* MAPK3 (109385803): mitogen-activated protein kinase 3 isoform X1 [K04371; EC 2.7.11.24]
* MAPK1 (109394900): mitogen-activated protein kinase 1 [K04371; EC 2.7.11.24]
* MYC (109383211): myc proto-oncogene protein [K04377]
* TGFBR2 (109394441): TGF-beta receptor type-2 [K04388; EC 2.7.11.30]
* GADD45G (109374090): growth arrest and DNA damage-inducible protein GADD45 gamma [K04402]
* GADD45A (109384926): growth arrest and DNA damage-inducible protein GADD45 alpha [K04402]
* GADD45B (109390584): growth arrest and DNA damage-inducible protein GADD45 beta [K04402]
* CRKL (109376239): crk-like protein [K04438]
* CRK (109386906): adapter molecule crk isoform X1 [K04438]
* TP53 (109394672): cellular tumor antigen p53 isoform X1 [K04451]
* AKT2 (109374859): RAC-beta serine/threonine-protein kinase [K04456; EC 2.7.11.1]
* AKT1 (109381083): RAC-alpha serine/threonine-protein kinase [K04456; EC 2.7.11.1]
* AKT3 (109385353): RAC-gamma serine/threonine-protein kinase isoform X1 [K04456; EC 2.7.11.1]
* 109385878: RAC-beta serine/threonine-protein kinase-like isoform X1 [K04456; EC 2.7.11.1]
* MECOM (109383470): MDS1 and EVI1 complex locus protein EVI1 isoform X1 [K04462; EC 2.1.1.367]
* CHUK (109379632): inhibitor of nuclear factor kappa-B kinase subunit alpha isoform X1 [K04467; EC 2.7.11.10]
* CTBP2 (109389011): C-terminal-binding protein 2 isoform X1 [K04496; EC 1.1.1.428]
* CTBP1 (109390943): C-terminal-binding protein 1 isoform X1 [K04496; EC 1.1.1.428]
* SMAD4 (109373579): mothers against decapentaplegic homolog 4 [K04501]
* CCND1 (109389297): G1/S-specific cyclin-D1 isoform X1 [K04503]
* 109373362: bcl-2-like protein 1 isoform X1 [K04570]
* BCL2L1 (109384429): bcl-2-like protein 1 isoform X1 [K04570]
* TGFBR1 (109386421): TGF-beta receptor type-1 [K04674; EC 2.7.11.30]
* CBL (109393876): E3 ubiquitin-protein ligase CBL [K04707; EC 2.3.2.27]
* NFKBIA (109383860): NF-kappa-B inhibitor alpha [K04734]
* RELA (109384322): transcription factor p65 isoform X1 [K04735]
* HDAC2 (109384760): histone deacetylase 2 isoform X1 [K06067; EC 3.5.1.98]
* HDAC1 (109391669): histone deacetylase 1 [K06067; EC 3.5.1.98]
* SHC1 (109393422): SHC-transforming protein 1 isoform X1 [K06279]
* RB1 (109387138): retinoblastoma-associated protein [K06618]
* ABL1 (109380669): tyrosine-protein kinase ABL1 isoform X1 [K06619; EC 2.7.10.2]
* E2F3 (109381623): transcription factor E2F3 isoform X1 [K06620]
* 109374675: cyclin-dependent kinase inhibitor 2A [K06621]
* CDKN1B (109383166): cyclin-dependent kinase inhibitor 1B [K06624]
* CDKN1A (109395991): cyclin-dependent kinase inhibitor 1 [K06625]
* MDM2 (109381699): E3 ubiquitin-protein ligase Mdm2 [K06643; EC 2.3.2.27]
* IKBKB (109386279): inhibitor of nuclear factor kappa-B kinase subunit beta isoform X1 [K07209; EC 2.7.11.10]
* IKBKG (109377344): NF-kappa-B essential modulator isoform X1 [K07210]
* PTPN11 (109382264): LOW QUALITY PROTEIN: tyrosine-protein phosphatase non-receptor type 11 [K07293; EC 3.1.3.48]
* 109391216: tyrosine-protein phosphatase non-receptor type 11-like isoform X1 [K07293; EC 3.1.3.48]
* KRAS (109389264): GTPase KRas isoform X1 [K07827]
* NRAS (109377015): GTPase NRas [K07828]
* GAB2 (109371247): GRB2-associated-binding protein 2 [K08091]
* RUNX1 (109391240): runt-related transcription factor 1 isoform X1 [K08367]
* ARAF (109376563): serine/threonine-protein kinase A-Raf [K08845; EC 2.7.11.1]
* BCR (109394881): breakpoint cluster region protein [K08878; EC 2.7.11.1]
* E2F2 (109386699): transcription factor E2F2 isoform X1 [K09389]
* DDB2 (109390202): DNA damage-binding protein 2 [K10140]
* STAT5A (109395760): signal transducer and activator of transcription 5A [K11223]
* TGFB1 (109376590): transforming growth factor beta-1 [K13375]
* TGFB2 (109381205): transforming growth factor beta-2 isoform X1 [K13376]
* TGFB3 (109381619): transforming growth factor beta-3 isoform X1 [K13377]
* BAK1 (109392454): bcl-2 homologous antagonist/killer isoform X1 [K14021]
* SHC2 (109390676): SHC-transforming protein 2 isoform X1 [K17447]
* SHC3 (109376923): SHC-transforming protein 3 [K17448]
* SHC4 (109394486): SHC-transforming protein 4 isoform X1 [K17449]
* E2F1 (109377242): transcription factor E2F1 [K17454]
* SMAD3 (109385242): mothers against decapentaplegic homolog 3 [K23605]

The pathway described above: Chronic myeloid leukemia - Hipposideros armiger (great roundleaf bat)
KEGG pathway hai05220
Class: Human Diseases > Cancer: specific types
